Organism: Aliidiomarina taiwanensis. Proteins placed by automatic annotation (unreviewed entries).

Sub-pathway: (S)-tetrahydrodipicolinate from L-aspartate
Step 1 of 4: aspartate kinase (EC 2.7.2.4); homoserine dehydrogenase (EC 1.1.1.3). Genes: CWE15_10630 (A0A432WW18)
  L-aspartate + ATP = 4-phospho-L-aspartate + ADP [RHEA:23776]
  L-homoserine + NADP(+) = L-aspartate 4-semialdehyde + NADPH + H(+) [RHEA:15761]
  L-homoserine + NAD(+) = L-aspartate 4-semialdehyde + NADH + H(+) [RHEA:15757]
Step 2 of 4: aspartate-semialdehyde dehydrogenase (EC 1.2.1.11). Genes: asd (CWE15_01005, A0A432X8W6)
  L-aspartate 4-semialdehyde + phosphate + NADP(+) = 4-phospho-L-aspartate + NADPH + H(+) [RHEA:24284]
Step 3 of 4: 4-hydroxy-tetrahydrodipicolinate synthase (EC 4.3.3.7). Genes: dapA (CWE15_03880, A0A432XAH2)
  L-aspartate 4-semialdehyde + pyruvate = (2S,4S)-4-hydroxy-2,3,4,5-tetrahydrodipicolinate + H2O + H(+) [RHEA:34171]
Step 4 of 4: 4-hydroxy-tetrahydrodipicolinate reductase (EC 1.17.1.8). Genes: dapB (CWE15_01270, A0A432X959)
  (S)-2,3,4,5-tetrahydrodipicolinate + NADP(+) + H2O = (2S,4S)-4-hydroxy-2,3,4,5-tetrahydrodipicolinate + NADPH + H(+) [RHEA:35331]
  (S)-2,3,4,5-tetrahydrodipicolinate + NAD(+) + H2O = (2S,4S)-4-hydroxy-2,3,4,5-tetrahydrodipicolinate + NADH + H(+) [RHEA:35323]

Sub-pathway: LL-2,6-diaminopimelate from (S)-tetrahydrodipicolinate (succinylase route)
Step 1 of 3: 2,3,4,5-tetrahydropyridine-2,6-dicarboxylate N-succinyltransferase (EC 2.3.1.117). Genes: dapD (CWE15_04095, A0A432XAD2)
  (S)-2,3,4,5-tetrahydrodipicolinate + succinyl-CoA + H2O = (S)-2-succinylamino-6-oxoheptanedioate + CoA [RHEA:17325]
Step 3 of 3: succinyl-diaminopimelate desuccinylase (EC 3.5.1.18). Genes: dapE (CWE15_03855, A0A432XA75)
  N-succinyl-(2S,6S)-2,6-diaminopimelate + H2O = (2S,6S)-2,6-diaminopimelate + succinate [RHEA:22608]

Sub-pathway: DL-2,6-diaminopimelate from LL-2,6-diaminopimelate
Step 1 of 1: diaminopimelate epimerase (EC 5.1.1.7). Genes: dapF (CWE15_10925, A0A432WVU9)
  (2S,6S)-2,6-diaminopimelate = meso-2,6-diaminopimelate [RHEA:15393]

Pathway: L-lysine biosynthesis via DAP pathway (amino-acid biosynthesis) in Aliidiomarina taiwanensis.
